A KEGG organism pathway
Organism: Scedosporium apiospermum (Eukaryotes > Fungi > Ascomycetes > Sordariomycetes)
Genes are placed on KEGG's reference pathway by orthology. The organism may not use every step.

[Reactions]
* 3-Oxo-OPC8-CoA => OPC6-CoA. OPC6-CoA + Acetyl-CoA <=> CoA + 3-Oxo-OPC8-CoA (R07891, EC 2.3.1.16). Catalysed by acetyl-CoA acyltransferase 1: SAPIO_CDS1549, SAPIO_CDS8093.
* 3-Oxo-OPC6-CoA => OPC4-CoA. OPC4-CoA + Acetyl-CoA <=> CoA + 3-Oxo-OPC6-CoA (R07895, EC 2.3.1.16). Catalysed by acetyl-CoA acyltransferase 1: SAPIO_CDS1549, SAPIO_CDS8093.
* 3-Oxo-OPC4-CoA => (+)-7-Isojasmonic acid CoA. (+)-7-Isojasmonic acid CoA + Acetyl-CoA <=> CoA + 3-Oxo-OPC4-CoA (R07899, EC 2.3.1.16). Catalysed by acetyl-CoA acyltransferase 1: SAPIO_CDS1549, SAPIO_CDS8093.
* Phosphatidylcholine => (9Z,12Z,15Z)-Octadecatrienoic acid. Phosphatidylcholine + H2O <=> 1-Acyl-sn-glycero-3-phosphocholine + (9Z,12Z,15Z)-Octadecatrienoic acid (R07859, EC 3.1.1.4). Catalysed by TAG lipase / steryl ester hydrolase / phospholipase A2 / LPA acyltransferase: SAPIO_CDS4382.

This pathway is alpha-Linolenic acid metabolism - Scedosporium apiospermum.
KEGG pathway sapo00592
Class: Metabolism > Lipid metabolism
